Organism: Tripterygium wilfordii
Source: MapMan bin assignment (PLAZA 5.0)

Genes assigned to this bin (3):
- TWI53G1521
- TWI74G0321
- TWI74G1605

MapMan bin: Protein biosynthesis > ribosome biogenesis > small ribosomal subunit (SSU) > SSU processome > pre-40S ribosomal subunit nuclear assembly > assembly factor (RRP5)
Identifier: 17.1.3.2.1.9
Parent bin: Protein biosynthesis > ribosome biogenesis > small ribosomal subunit (SSU) > SSU processome > pre-40S ribosomal subunit nuclear assembly
